# Lysine degradation - Sediminicoccus rosea
KEGG pathway srf00310
Organism: Sediminicoccus rosea (Prokaryotes > Bacteria > Alphaproteobacteria > Sediminicoccus)
Projected from a reference pathway through KEGG orthologs, so not all of it need apply to this organism.
Class: Metabolism > Amino acid metabolism

Reactions:
* 5-Oxopentanoate <=> Glutarate. 5-Oxopentanoate + NAD+ + H2O <=> Glutarate + NADH + H+ (R02401, EC 1.2.1.20). Catalysed by succinate-semialdehyde dehydrogenase / glutarate-semialdehyde dehydrogenase: LHU95_06890.
* Glutaryl-CoA => Crotonoyl-CoA. Glutaryl-CoA + Electron-transferring flavoprotein <=> Crotonoyl-CoA + Reduced electron-transferring flavoprotein + CO2 (R02488, EC 1.3.8.6). Catalysed by glutaryl-CoA dehydrogenase: LHU95_21580.
* Crotonoyl-CoA => (S)-3-Hydroxybutanoyl-CoA. (S)-3-Hydroxybutanoyl-CoA <=> Crotonoyl-CoA + H2O (R03026, EC 4.2.1.17). Catalysed by enoyl-CoA hydratase: LHU95_18385.
* Acetoacetyl-CoA => Acetyl-CoA. 2 Acetyl-CoA <=> CoA + Acetoacetyl-CoA (R00238, EC 2.3.1.9). Catalysed by acetyl-CoA C-acetyltransferase: LHU95_10165, LHU95_14435, LHU95_21685.
* D-Lysine <=> 6-Amino-2-oxohexanoate (R13034). Catalysed by D-lysine oxidase: LHU95_00305.
* [Dihydrolipoyllysine-residue succinyltransferase] S-glutaryldihydrolipoyllysine => Glutaryl-CoA. Glutaryl-CoA + Enzyme N6-(dihydrolipoyl)lysine <=> CoA + [Dihydrolipoyllysine-residue succinyltransferase] S-glutaryldihydrolipoyllysine (R02571, EC 2.3.1.61). Catalysed by 2-oxoglutarate dehydrogenase E2 component (dihydrolipoamide succinyltransferase): odhB (LHU95_03885).
* Enzyme N6-(dihydrolipoyl)lysine => Enzyme N6-(lipoyl)lysine. Enzyme N6-(dihydrolipoyl)lysine + NAD+ <=> Enzyme N6-(lipoyl)lysine + NADH + H+ (R07618, EC 1.8.1.4). Catalysed by dihydrolipoyl dehydrogenase: lpdA (LHU95_04320), lpdA (LHU95_09060).
* L-Lysine <=> (3S)-3,6-Diaminohexanoate (R00461, EC 5.4.3.2). Catalysed by lysine 2,3-aminomutase: LHU95_14495.
* D-Lysine <=> 6-Amino-2-oxohexanoate. D-Lysine + 2-Oxo acid <=> 6-Amino-2-oxohexanoate + D-Amino acid (R02851, EC 2.6.1.21). Catalysed by D-alanine transaminase: LHU95_14400.
* 4-Trimethylammoniobutanal => 4-Trimethylammoniobutanoate. 4-Trimethylammoniobutanal + NAD+ + H2O <=> 4-Trimethylammoniobutanoate + NADH + H+ (R03283, EC 1.2.1.3). Catalysed by aldehyde dehydrogenase (NAD+): LHU95_10375, LHU95_12930.

Compounds on the reference map, across all species:
Acetyl-CoA; 2-Oxoglutarate; Glycine; Succinate; L-Lysine; Thiamin diphosphate; Butanoyl-CoA; Acetoacetate; 2-Oxoadipate; Acetoacetyl-CoA; L-Pipecolate; 5-Aminopentanoate; N6-(L-1,3-Dicarboxypropyl)-L-lysine; (S)-2,3,4,5-Tetrahydropyridine-2-carboxylate; Carnitine; Glutarate; Glutaryl-CoA; D-Lysine; Crotonoyl-CoA; L-2-Aminoadipate; 5-Aminopentanamide; (R)-2-Hydroxyglutarate; (3S)-3,6-Diaminohexanoate; (S)-3-Hydroxybutanoyl-CoA; 4-Trimethylammoniobutanal; 4-Trimethylammoniobutanoate; (3S,5S)-3,5-Diaminohexanoate; Procollagen 5-hydroxy-L-lysine; (3S)-3-Hydroxy-N6,N6,N6-trimethyl-L-lysine; Cadaverine; Protein lysine; N6-Acetyl-L-lysine; 5-Acetamidopentanoate; (S)-2-Hydroxyglutarate; 6-Amino-2-oxohexanoate; 5-Oxopentanoate; 5-Phosphooxy-L-lysine; (S)-5-Amino-3-oxohexanoic acid; N6,N6,N6-Trimethyl-L-lysine; D-Lysopine; L-2-Aminoadipate 6-semialdehyde; Delta1-Piperideine-2-carboxylate; 5-(D-Galactosyloxy)-L-lysine-procollagen; (2R,5S)-2,5-Diaminohexanoate; L-3-Aminobutyryl-CoA; Protein N6-methyl-L-lysine; Protein N6,N6-dimethyl-L-lysine; Protein N6,N6,N6-trimethyl-L-lysine; 6-Acetamido-2-oxohexanoate; 2-Amino-5-oxohexanoate; [Dihydrolipoyllysine-residue succinyltransferase] S-glutaryldihydrolipoyllysine; 5-Aminopentanal; Enzyme N6-(lipoyl)lysine; Enzyme N6-(dihydrolipoyl)lysine; L-Hydroxylysine; 4-Carboxy-1-hydroxybutyryl-ThPP

Related pathways:
* Citrate cycle (TCA cycle); Lysine biosynthesis; Penicillin and cephalosporin biosynthesis; Biotin metabolism
